MapMan bin: Carbohydrate metabolism > starch metabolism > degradation > maltose metabolism
Species: Brassica rapa
Database: MapMan bin assignment (PLAZA 5.0)
Identifier: 3.2.3.5
Parent bin: Carbohydrate metabolism > starch metabolism > degradation
Child terms with annotated genes: Carbohydrate metabolism > starch metabolism > degradation > maltose metabolism > cytosolic glucanotransferase (DPE2) (1); Carbohydrate metabolism > starch metabolism > degradation > maltose metabolism > cytosolic alpha-glucan phosphorylase (1)

Carbohydrate metabolism > starch metabolism > degradation > maltose metabolism > cytosolic glucanotransferase (DPE2) (1):
- BraA05t19191Z

Carbohydrate metabolism > starch metabolism > degradation > maltose metabolism > cytosolic alpha-glucan phosphorylase (1):
BraA06t25136Z
